Nicotinate and nicotinamide metabolism - Acidovorax carolinensis NA2
KEGG pathway acid00760
Organism: Acidovorax carolinensis NA2 (Prokaryotes > Bacteria > Betaproteobacteria > Acidovorax)
Projected from a reference pathway through KEGG orthologs, so not all of it need apply to this organism.
Class: Metabolism > Metabolism of cofactors and vitamins

NAD biosynthesis, aspartate => quinolinate => NAD (module M00115, partly present):
(1) L-Aspartate => Iminoaspartate. L-Aspartate + Oxygen <=> Iminoaspartate + Hydrogen peroxide (R00481, EC 1.4.3.16). Catalysed by L-aspartate oxidase: CBP33_04225.
(2) Iminoaspartate => Quinolinate. Quinolinate + 2 H2O + Orthophosphate <=> Iminoaspartate + Glycerone phosphate (R04292, EC 2.5.1.72). Catalysed by quinolinate synthase: CBP33_04185.
(3) Quinolinate => Nicotinate D-ribonucleotide. Nicotinate D-ribonucleotide + Diphosphate + CO2 <=> Quinolinate + 5-Phospho-alpha-D-ribose 1-diphosphate (R03348, EC 2.4.2.19). Catalysed by nicotinate-nucleotide pyrophosphorylase (carboxylating): CBP33_04180, CBP33_05495.
(4) Nicotinate D-ribonucleotide <=> Deamino-NAD+. ATP + Nicotinate D-ribonucleotide <=> Diphosphate + Deamino-NAD+ (R03005, EC 2.7.7.1). Catalysed by bifunctional NMN adenylyltransferase/nudix hydrolase: CBP33_15450.
(5) Deamino-NAD+ => NAD+. ATP + Deamino-NAD+ + L-Glutamine + H2O <=> AMP + Diphosphate + NAD+ + L-Glutamate (R00257, EC 6.3.5.1). Catalysed by NAD+ synthase (glutamine-hydrolysing): CBP33_12125.

Further reactions:
- Succinate semialdehyde => Succinate. Succinate semialdehyde + NAD+ + H2O <=> Succinate + NADH + H+ (R00713, EC 1.2.1.16). Catalysed by succinate-semialdehyde dehydrogenase / glutarate-semialdehyde dehydrogenase: gabD (CBP33_10525).
- Succinate semialdehyde => Succinate. Succinate semialdehyde + NADP+ + H2O <=> Succinate + NADPH + H+ (R00714, EC 1.2.1.16, 1.2.1.79). Catalysed by succinate-semialdehyde dehydrogenase / glutarate-semialdehyde dehydrogenase: gabD.
- Nicotinate D-ribonucleotide <=> Nicotinate. Nicotinate D-ribonucleotide + Diphosphate + ADP + Orthophosphate <=> Nicotinate + 5-Phospho-alpha-D-ribose 1-diphosphate + ATP + H2O + H+ (R01724, EC 6.3.4.21). Catalysed by nicotinate phosphoribosyltransferase: CBP33_08205.
- Nicotinate D-ribonucleotide => Nicotinate D-ribonucleoside. Nicotinate D-ribonucleotide + H2O <=> Nicotinate D-ribonucleoside + Orthophosphate (R03346, EC 3.1.3.5). Catalysed by 5'-nucleotidase: CBP33_03405, CBP33_12610; 5'/3'-nucleotidase: CBP33_12875; 5'-nucleotidase / UDP-sugar diphosphatase: CBP33_18110.
- Nicotinamide D-ribonucleotide <=> NAD+. ATP + Nicotinamide D-ribonucleotide <=> Diphosphate + NAD+ (R00137, EC 2.7.7.1). Catalysed by bifunctional NMN adenylyltransferase/nudix hydrolase: CBP33_15450.
- NAD+ => NADP+. ATP + NAD+ <=> ADP + NADP+ (R00104, EC 2.7.1.23). Catalysed by NAD+ kinase: CBP33_14695.
- NAD+ => Nicotinamide. NAD+ + Histone N6-acetyl-L-lysine + H2O <=> Nicotinamide + Histone-L-lysine + O-Acetyl-ADP-ribose + H+ (R10633, EC 2.3.1.286). Catalysed by NAD-dependent protein deacetylase/lipoamidase: CBP33_10360.
- NAD+ => Nicotinamide. NAD+ + Protein N6-acetyl-L-lysine + H2O <=> Nicotinamide + Protein lysine + O-Acetyl-ADP-ribose + H+ (R10634, EC 2.3.1.286). Catalysed by NAD-dependent protein deacetylase/lipoamidase: CBP33_10360.
- NAD+ <=> NADP+. NADPH + NAD+ + H+ <=> NADP+ + NADH + H+ (R13176, EC 7.1.1.1). Catalysed by proton-translocating NAD(P)+ transhydrogenase subunit alpha: CBP33_17740; proton-translocating NAD(P)+ transhydrogenase subunit beta: CBP33_17735.
- Nicotinamide D-ribonucleotide => Nicotinate D-ribonucleotide. Nicotinamide D-ribonucleotide + H2O <=> Nicotinate D-ribonucleotide + Ammonia (R02322, EC 3.5.1.42). Catalysed by nicotinamide-nucleotide amidase: CBP33_17415.
- Nicotinamide D-ribonucleotide => Nicotinamide-beta-riboside. Nicotinamide D-ribonucleotide + H2O <=> Nicotinamide-beta-riboside + Orthophosphate (R02323, EC 3.1.3.5). Catalysed by 5'-nucleotidase: CBP33_03405, CBP33_12610; 5'/3'-nucleotidase: CBP33_12875; 5'-nucleotidase / UDP-sugar diphosphatase: CBP33_18110.
